Pyrimidine salvage in Tsukamurella paurometabola DSM 20162

Genome GCF_000092225.1 (Actinomycetota); 9 of 11 orthologous groups present.

- Cdd, Cytidine deaminase (COG0295; EC 3.5.4.5): TPAU_RS04825 (WP_013125641.1, 132 aa)
- SsnA, Cytosine deaminase (COG0402; EC 3.5.4.1): TPAU_RS14845 (WP_013127574.1, 443 aa)
- Upp, Uracil phosphoribosyltransferase (COG0035; EC 2.4.2.9): TPAU_RS04885 (WP_013125653.1, 209 aa)
- PyrR, Uracil phosphoribosyltransferase (COG2065; EC 2.4.2.9): TPAU_RS12940 (WP_013127208.1, 192 aa)
- Udk, Uridine kinase (COG0572; EC 2.7.1.48): TPAU_RS20035 (WP_013128569.1, 180 aa)
- DeoA, Thymidine phosphorylase (COG0213; EC 2.4.2.4): TPAU_RS04830 (WP_013125642.1, 432 aa)
- NrdB, Ribonucleotide reductase beta subunit (COG0208; EC 1.17.4.1): TPAU_RS14770 (WP_013127561.1, 334 aa)
- NrdA, Ribonucleotide reductase alpha subunit (COG0209; EC 1.17.4.1): TPAU_RS14860 (WP_013127577.1, 727 aa)
- URH1, Pyrimidine-specific ribonucleoside hydrolase (COG1957; EC 3.2.2.8): TPAU_RS10625 (WP_013126755.1, 345 aa)
Not found in this genome: Tdk (COG1435), Udp (COG2820)
